# Lysine biosynthesis - Pectobacterium cacticida
KEGG pathway pcac00300
Organism: Pectobacterium cacticida (Prokaryotes > Bacteria > Enterobacteria > Pectobacterium)
The steps and any description are KEGG's general ones. This genome's genes are matched to them by orthology.
Class: Metabolism > Amino acid metabolism

[Lysine biosynthesis, succinyl-DAP pathway, aspartate => lysine (module M00016, complete in this genome)]
1. L-Aspartate => 4-Phospho-L-aspartate. ATP + L-Aspartate <=> ADP + 4-Phospho-L-aspartate (R00480, EC 2.7.2.4). Catalysed by aspartate kinase: lysC (OI450_16550); bifunctional aspartokinase / homoserine dehydrogenase 1: thrA (OI450_15330); bifunctional aspartokinase / homoserine dehydrogenase 2: OI450_00615.
2. 4-Phospho-L-aspartate => L-Aspartate 4-semialdehyde. L-Aspartate 4-semialdehyde + Orthophosphate + NADP+ <=> 4-Phospho-L-aspartate + NADPH + H+ (R02291, EC 1.2.1.11). Catalysed by aspartate-semialdehyde dehydrogenase: asd (OI450_17390).
3. L-Aspartate 4-semialdehyde => (2S,4S)-4-Hydroxy-2,3,4,5-tetrahydrodipicolinate. L-Aspartate 4-semialdehyde + Pyruvate <=> (2S,4S)-4-Hydroxy-2,3,4,5-tetrahydrodipicolinate + H2O (R10147, EC 4.3.3.7). Catalysed by 4-hydroxy-tetrahydrodipicolinate synthase: OI450_17910, OI450_00050, dapA (OI450_04995), OI450_14720, OI450_14085.
4. (2S,4S)-4-Hydroxy-2,3,4,5-tetrahydrodipicolinate => 2,3,4,5-Tetrahydrodipicolinate. 2,3,4,5-Tetrahydrodipicolinate + NAD+ + H2O <=> (2S,4S)-4-Hydroxy-2,3,4,5-tetrahydrodipicolinate + NADH + H+ (R04198, EC 1.17.1.8). Catalysed by 4-hydroxy-tetrahydrodipicolinate reductase: dapB (OI450_15245). Alternatively: 2,3,4,5-Tetrahydrodipicolinate + NADP+ + H2O <=> (2S,4S)-4-Hydroxy-2,3,4,5-tetrahydrodipicolinate + NADPH + H+ (R04199, EC 1.17.1.8). Catalysed by 4-hydroxy-tetrahydrodipicolinate reductase: dapB.
5. 2,3,4,5-Tetrahydrodipicolinate => N-Succinyl-2-L-amino-6-oxoheptanedioate. Succinyl-CoA + 2,3,4,5-Tetrahydrodipicolinate + H2O <=> CoA + N-Succinyl-2-L-amino-6-oxoheptanedioate (R04365, EC 2.3.1.117). Catalysed by 2,3,4,5-tetrahydropyridine-2,6-dicarboxylate N-succinyltransferase: dapD (OI450_04100).
6. N-Succinyl-2-L-amino-6-oxoheptanedioate <=> N-Succinyl-LL-2,6-diaminoheptanedioate. N-Succinyl-LL-2,6-diaminoheptanedioate + 2-Oxoglutarate <=> N-Succinyl-2-L-amino-6-oxoheptanedioate + L-Glutamate (R04475, EC 2.6.1.17). Catalysed by acetylornithine/N-succinyldiaminopimelate aminotransferase: OI450_16815.
7. N-Succinyl-LL-2,6-diaminoheptanedioate => LL-2,6-Diaminoheptanedioate. N-Succinyl-LL-2,6-diaminoheptanedioate + H2O <=> Succinate + LL-2,6-Diaminoheptanedioate (R02734, EC 3.5.1.18). Catalysed by succinyl-diaminopimelate desuccinylase: dapE (OI450_05160), OI450_08120, OI450_06525.
8. LL-2,6-Diaminoheptanedioate <=> meso-2,6-Diaminoheptanedioate (R02735, EC 5.1.1.7). Catalysed by diaminopimelate epimerase: dapF (OI450_02110).
9. meso-2,6-Diaminoheptanedioate => L-Lysine. meso-2,6-Diaminoheptanedioate <=> L-Lysine + CO2 (R00451, EC 4.1.1.20). Catalysed by diaminopimelate decarboxylase: lysA (OI450_14200).

[Further reactions]
  meso-2,6-Diaminoheptanedioate => UDP-N-acetylmuramoyl-L-alanyl-gamma-D-glutamyl-meso-2,6-diaminopimelate. ATP + UDP-N-acetylmuramoyl-L-alanyl-D-glutamate + meso-2,6-Diaminoheptanedioate <=> ADP + Orthophosphate + UDP-N-acetylmuramoyl-L-alanyl-gamma-D-glutamyl-meso-2,6-diaminopimelate (R02788, EC 6.3.2.13). Catalysed by UDP-N-acetylmuramoyl-L-alanyl-D-glutamate--2,6-diaminopimelate ligase: murE (OI450_14990).
  UDP-N-acetylmuramoyl-L-alanyl-gamma-D-glutamyl-meso-2,6-diaminopimelate => UDP-N-acetylmuramoyl-L-alanyl-D-glutamyl-6-carboxy-L-lysyl-D-alanyl-D-alanine. ATP + UDP-N-acetylmuramoyl-L-alanyl-gamma-D-glutamyl-meso-2,6-diaminopimelate + D-Alanyl-D-alanine <=> ADP + Orthophosphate + UDP-N-acetylmuramoyl-L-alanyl-D-glutamyl-6-carboxy-L-lysyl-D-alanyl-D-alanine (R04617, EC 6.3.2.10). Catalysed by UDP-N-acetylmuramoyl-tripeptide--D-alanyl-D-alanine ligase: murF (OI450_14985).
  L-Homoserine <=> L-Aspartate 4-semialdehyde. L-Homoserine + NAD+ <=> L-Aspartate 4-semialdehyde + NADH + H+ (R01773, EC 1.1.1.3). Catalysed by bifunctional aspartokinase / homoserine dehydrogenase 1: thrA; bifunctional aspartokinase / homoserine dehydrogenase 2: OI450_00615.
  L-Homoserine <=> L-Aspartate 4-semialdehyde. L-Homoserine + NADP+ <=> L-Aspartate 4-semialdehyde + NADPH + H+ (R01775, EC 1.1.1.3). Catalysed by bifunctional aspartokinase / homoserine dehydrogenase 1: thrA; bifunctional aspartokinase / homoserine dehydrogenase 2: OI450_00615.

[Modules complete in this genome]
  Lysine biosynthesis, succinyl-DAP pathway, aspartate => lysine (M00016)
